Selenocysteinyl-tRNA(Sec) biosynthesis in Aspergillus sydowii CBS 593.65

Class: Aminoacyl-tRNA biosynthesis. Proteins placed by automatic annotation (unreviewed entries).

Other members. Genes: ASPSYDRAFT_1160788 (A0A1L9T7R6), ASPSYDRAFT_750360 (A0A1L9TMK0)
